Pathway: IgSF CAM signaling - Notothenia coriiceps (black rockcod)
KEGG pathway ncc04517
Organism: Notothenia coriiceps (black rockcod) (Eukaryotes > Animals > Fishes > other Teleostei)
Genes are placed on KEGG's reference pathway by orthology. The organism may not use every step.

[Interactions and regulation (reference wiring, genes placed by orthology)]
* nrcama/104957432 [NRCAM]/104959307 [NRCAM] binds nrcama/104957432 [NRCAM]/104959307 [NRCAM].
* nrcama/104957432 [NRCAM]/104959307 [NRCAM] activates nrp2b/104964131 [NRP2], ank3b group (ank3b, 104947246 [ANK2], 104958800 [ANK2], 104959753 [ANK3]) and 104951563 [EZR].
* ank3b group binds sptbn4a/104946175 [SPTBN1_4_5].
* 104951563 [EZR] binds actb/104965067 [ACTB_G1].
* 104942825 [PTK2] activates fyna/src.
* fyna/src activates 104941569 [RHOA] group (104941569 [RHOA], 104942029 [RHOA], 104949002 [RHOA], 104955117 [RHOA], 104956202 [RHOA]).
* f11r.1 binds f11r.1.
* f11r.1 activates rapgef6/rapgef2b, the complex of pard3 + pard6gb + prkci and tjp1a group (tjp1a, tjp1b, 104956084 [TJP2], 104966282 [TJP2]).
* rapgef6/rapgef2b activates 104961557 [RAP1A].
* nfasca/nfascb binds nrcama/104957432 [NRCAM]/104959307 [NRCAM].
* cntn1/104958236 [CNTN2] binds nrcama/104957432 [NRCAM]/104959307 [NRCAM].
* gldn binds nrcama/104957432 [NRCAM]/104959307 [NRCAM].
* src activates unc5a group (unc5a, unc5b, unc5cb, 104947206 [UNC5], 104951431 [UNC5]) by phosphorylation.
* unc5a group activates ptpn11b/ptpn11a.
* 104942825 [PTK2] activates unc5a group by phosphorylation.
* plcg1/104954784 [PLCG1] activates D-myo-Inositol 1,4,5-trisphosphate.
* itgb3a/104967625 [ITGB3] binds f11r.1.
* 104956319 [ITGAL]/104946113 [ITGB2] binds f11r.1.
* jam2b group (jam2b, jam2a, jam3a, 104947295 [JAM3]) binds jam2b/jam2a.
* jam2b/jam2a activates the complex of pard3 + pard6gb + prkci and tjp1a group.
* itga4/itgb1 binds jam2b/jam2a.
* jam2b group binds jam3a/104947295 [JAM3].
* jam3a/104947295 [JAM3] activates the complex of pard3 + pard6gb + prkci and tjp1a group.
* cxadr/vsig8a/vsig8b binds jam3a/104947295 [JAM3].
* 104946113 [ITGB2] binds jam3a/104947295 [JAM3].
* 104956932 [L1CAM] binds 104956932 [L1CAM].
* 104956932 [L1CAM] activates kdr, fgfr1a/104959008 [FGFR1], 104965601 [NRP1], ank3b group, 104951563 [EZR] and map2/104953640 [MAP2].
* map2/104953640 [MAP2] binds tubb4bl group (tubb4bl, 104942540 [TUBA], 104945935 [TUBA], 104948347 [TUBA], 104949664 [TUBA], 104964154 [TUBA], 104966925 [TUBA], 104941609 [TUBB], 104942712 [TUBB], 104944630 [TUBB], 104947404 [TUBB], 104947405 [TUBB], 104949490 [TUBB], 104950599 [TUBB], 104961552 [TUBB], 104964622 [TUBB]).
* cntn1/104958236 [CNTN2] binds 104956932 [L1CAM].
* gldn binds nfasca/nfascb.
* nfasca/nfascb activates ank3b group, 104951563 [EZR] and 104947642 [SCN8A].
* slit1a/104967810 [SLIT2] binds robo1 group (robo1, robo2, 104954845 [ROBO1], 104954804 [ROBO2]).
* robo1 group activates srgap1a group (srgap1a, srgap3, arhgap4b, srgap2, 104965628 [SRGAP]) and abl1.
* robo1 group inhibits akt2 group (akt2, akt1, 104949463 [AKT], 104953747 [AKT], 104965645 [AKT]).
* abl1 inhibits ctnnb1 by phosphorylation.
* ctnnb1 binds cdh2.
* srgap1a group inhibits cdc42/104948836 [CDC42]/104949687 [CDC42] and 104941569 [RHOA] group.
* akt2 group inhibits gsk3ba by phosphorylation.
* gsk3ba inhibits ctnnb1 by phosphorylation.
* itgb3a/104967625 [ITGB3] binds jam3a/104947295 [JAM3].
* 104956771 [JAM4]/104958883 [JAM4] binds 104956771 [JAM4]/104958883 [JAM4].
* 104956771 [JAM4]/104958883 [JAM4] activates magi1/104949857 [AIP3].
* jam3a/104947295 [JAM3] binds cxadr/vsig8a/vsig8b.
* cxadr/vsig8a/vsig8b activates tjp1a/tjp1b, mpdz/104962067 [MPDZ]/104963498 [MPDZ], magi1/104949857 [AIP3] and rapgef6.
* magi1/104949857 [AIP3] activates 104961557 [RAP1A].
* rapgef6 activates 104961557 [RAP1A].
* cxadr/vsig8a/vsig8b binds cxadr/vsig8a/vsig8b.
* nrcama/104957432 [NRCAM]/104959307 [NRCAM] binds nfasca/nfascb.
* The complex of cntnap1 + cntn1 binds nfasca/nfascb.
* 104967810 [SLIT2] binds robo2/104954804 [ROBO2].
* robo2/104954804 [ROBO2] activates srgap1a group.
* srgap1a group inhibits the complex of myh11a/104951567 [MYH9s]/104951635 [MYH9s] + myl12.1 group (myl12.1, myl12.2, myl9b, myl6, zgc:153867).
* The complex of 104949940 [WASL]/104967630 [WASL] + pak4 group (pak4, pak6, pak2b, pak7, 104962330 [PAK3]) activates actb/104965067 [ACTB_G1].
* esamb/esama binds esamb/esama.
* esamb/esama activates magi1/104949857 [AIP3].
* 104941991 [ASAM]/104967439 [ASAM] binds 104941991 [ASAM]/104967439 [ASAM].
* 104941991 [ASAM]/104967439 [ASAM] activates tjp1a/tjp1b.
* cntn1 binds cntn1.
* cntn1 activates fyna.
* nfasca/nfascb binds cntn1.
* 104956932 [L1CAM] binds cntn1.
* nrcama/104957432 [NRCAM]/104959307 [NRCAM] binds cntn1.
* 104958236 [CNTN2] binds 104958236 [CNTN2].
* 104958236 [CNTN2] activates 104942615 [KCNA4]/104946807 [KCNA6]/104950214 [KCNA6] and 104963253 [LYN].
* cntnap1 activates cntn1.
* 104967810 [SLIT2] binds the complex of robo1/104954845 [ROBO1] + 104957123 [ROBO4].
* The complex of robo1/104954845 [ROBO1] + 104957123 [ROBO4] activates unc5a group, cdc42/104948836 [CDC42]/104949687 [CDC42] and git1.
* unc5a group inhibits kdr.
* git1 inhibits 104945649 [ARF6]/104956700 [ARF6].
* 104945649 [ARF6]/104956700 [ARF6] activates 104943295 [RAC1].
* cdc42/104948836 [CDC42]/104949687 [CDC42] activates 104958274 [BAIAP2]/104960461 [BAIAP2].
* 104958274 [BAIAP2]/104960461 [BAIAP2] indirectly activates actb/104965067 [ACTB_G1].
* slit3 binds the complex of robo1/104954845 [ROBO1] + 104957123 [ROBO4].
* ptprd group (ptprd, 104968047 [PTPRD], 104957902 [PTPRF], 104967281 [PTPRF], 104958261 [PTPRS], 104962319 [PTPRS]) binds ptprd group.
* ptprd group activates ppfia3 group (ppfia3, ppfia2, 104942993 [PPFIA], 104942994 [PPFIA], 104943011 [PPFIA], 104948829 [PPFIA], 104952098 [PPFIA], 104964188 [PPFIA]), the complex of 104947449 [CASKIN] group (104947449 [CASKIN], 104947450 [CASKIN], 104967431 [CASKIN], 104967432 [CASKIN]) + cask and trio.
* ppfia3 group activates erc1, git1 and grip2a/104944456 [GRIP]/104962217 [GRIP].
* trio activates 104941569 [RHOA] group and 104943295 [RAC1].
* lrfn5b/lrfn5a binds ptprd group.
* 104964196 [LRRC4B] binds ptprd group.
* lrrc4cb/lrrc4ca binds 104957902 [PTPRF]/104967281 [PTPRF].
* ncam1b binds 104958236 [CNTN2].
* 104956932 [L1CAM] binds 104958236 [CNTN2].
* nrcama/104957432 [NRCAM]/104959307 [NRCAM] binds 104958236 [CNTN2].
* 104945593 [APP]/104954656 [APP] binds 104958236 [CNTN2].
* 104963386 [CNTNAP2] activates 104958236 [CNTN2].
* nphs1 binds nphs1 and kirrel3b/kirrel1a/kirrel2.
* kirrel3b/kirrel1a/kirrel2 activates tjp1a/tjp1b, nck2a, the complex of pard3 + pard6gb + prkci and cask.
* nck2a indirectly activates 104949940 [WASL]/104967630 [WASL].
* 104949940 [WASL]/104967630 [WASL] indirectly activates arpc4 group (arpc4, arpc3, arpc1a, arpc1b, actr3, actr2, arpc2, 104955372 [ARPC5], 104949942 [ARPC4], 104960023 [ARPC3], 104946044 [ACTR3], 104949745 [ACTR3], 104951274 [ACTR2]).
* arpc4 group activates actb/104965067 [ACTB_G1].
* tjp1a/tjp1b indirectly activates magi1/104949857 [AIP3].
* magi1/104949857 [AIP3] activates actb/104965067 [ACTB_G1].
* nphs1 activates tjp1a/tjp1b, nck2a and the complex of pard3 + pard6gb + prkci.
* kirrel3b/kirrel1a/kirrel2 binds nphs1 and kirrel3b/kirrel1a/kirrel2.
* slitrk1 group (slitrk1, slitrk4, slitrk5, slitrk5b, slitrk6, slitrk2) binds 104958261 [PTPRS]/104962319 [PTPRS].
* 104958261 [PTPRS]/104962319 [PTPRS] activates ctnnb1 by dephosphorylation.
* ctnnb1 binds 104965112 [CDH1].
* il1rapl1a/il1rapl1b binds ptprd/104968047 [PTPRD].
* ptprd/104968047 [PTPRD] activates mtss1la/104941102 [MTSS1]/104966519 [MTSS1].
* nlgn4xa group (nlgn4xa, nlgn3a, nlgn3b, nlgn2, 104963306 [NLGN]) binds ptprd/104968047 [PTPRD].
* mpz binds mpz.
* mpz activates pmp22b/104959451 [PMP22] and mbpa/104951809 [MBP].
* 104942029 [RHOA] group (104941569 [RHOA], 104942029 [RHOA], 104949002 [RHOA], 104955117 [RHOA], 104956202 [RHOA], 104943295 [RAC1]) indirectly activates 104942825 [PTK2] and bcar1.
* 104942029 [RHOA] group activates msn group (msn, 104953806 [MSN], 104967153 [RDX], 104951563 [EZR]) and 104948803 [ACTN1_4]/104961894 [ACTN1_4].
* 104948803 [ACTN1_4]/104961894 [ACTN1_4] binds actb/104965067 [ACTB_G1].
* msn group binds actb/104965067 [ACTB_G1].
* prkca group (prkca, prkcb, prkcg, 104965314 [PRKCB]) indirectly activates mapk12b/mapk13/mapk14a, mapk10/mapk8a/mapk9 and mapk3/mapk1.
* slitrk3a group (slitrk1, slitrk3a, slitrk2, 104965947 [SLITRK3]) binds ptprd/104968047 [PTPRD].
* nectin3b/nectin1b/pvrl4 binds nectin1b.
* nectin3b/pvrl2 binds pvrl2.
* 104948803 [ACTN1_4]/104961894 [ACTN1_4] activates actb/104965067 [ACTB_G1].
* GD1b/D-Galactosyl-N-acetyl-D-galactosaminyl-(N-acetylneuraminyl)-D-galactosyl-D-glucosylceramide/N-Acetylneuraminyl-D-galactosyl-N-acetyl-D-galactosaminyl-(N-acetylneuraminyl)-D-galactosyl-D-glucosylceramide binds mag/104961373 [MAG].
* mag/104961373 [MAG] activates tubb4bl group and dynll2a/dynll1/dynll2b.
* cd226 binds pvrl2.
* nectin3b group (nectin3b, nectin1b, pvrl2, pvrl4) binds nectin3b.
* nectin1b/pvrl4 binds pvrl4.
* cadm4 group (cadm4, cadm2b, nectin1b, 104943019 [CADM1], 104943091 [CADM2], 104957426 [CADM3]) binds 104957426 [CADM3].
* 104957426 [CADM3] activates cask and 104948717 [MPP6].
* 104948717 [MPP6] indirectly activates actb/104965067 [ACTB_G1].
* cask indirectly activates actb/104965067 [ACTB_G1].
* cadm2b group (cadm2b, nectin3b, 104943019 [CADM1], 104943091 [CADM2], 104957426 [CADM3]) binds 104943019 [CADM1].
* 104943019 [CADM1] activates cask and 104948717 [MPP6].
* sorbs1 activates actb/104965067 [ACTB_G1].
* 104961557 [RAP1A] indirectly activates iqgap1.
* cdc42/104948836 [CDC42]/104949687 [CDC42] indirectly activates iqgap1.
* 104943472 [VCL]/104961346 [VCL] activates actb/104965067 [ACTB_G1].
* 104965863 [CD84] binds 104965863 [CD84].
* 104965863 [CD84] activates sh2d1ab, si:ch73-264p11.1, ptpn6/ptpn11b/ptpn11a, 104965434 [SHIP1] and csk.
* sh2d1ab activates fyna/lck.
* fyna/lck activates prkcq and 104965434 [SHIP1] by phosphorylation.
* si:ch73-264p11.1 activates fyna.
* fyna activates plcg1/104954784 [PLCG1] by phosphorylation.
* plcg1/104954784 [PLCG1] indirectly activates Calcium cation.
* plcg1/104954784 [PLCG1] indirectly activates mapk3/mapk1.
* crtam binds 104943019 [CADM1].
* pvrl2 binds cd226.
* cd226 activates the complex of 104956319 [ITGAL]/104946113 [ITGB2] + fyna.
* pik3r2 group (pik3r2, pik3r3b, pik3r1, pik3r3, pik3ca, 104943527 [PIK3R1_2_3], 104946911 [PIK3R1_2_3], 104959044 [PIK3R1_2_3], 104956376 [PIK3CA_B_D], 104967189 [PIK3CA_B_D]) indirectly activates akt2 group.
* akt2 group inhibits foxo1/104967635 [FOXO1] by phosphorylation.
* 104952662 [CD86] binds 104945512 [CD28].
* 104945512 [CD28] activates pik3r2 group.
* pik3r2 group indirectly activates pdpk1b.
* pdpk1b indirectly activates akt2 group.
* 104965434 [SHIP1] indirectly inhibits map2k1/map2k2a/104965132 [MAP2K2], pik3r2 group and traf6.

[Genes]
* 104956376: LOW QUALITY PROTEIN: phosphatidylinositol 4,5-bisphosphate 3-kinase catalytic subunit delta isoform-like [K00922; EC 2.7.1.153]
* pik3ca (104960975): phosphatidylinositol 4,5-bisphosphate 3-kinase catalytic subunit alpha isoform [K00922; EC 2.7.1.153]
* 104967189: LOW QUALITY PROTEIN: phosphatidylinositol 4,5-bisphosphate 3-kinase catalytic subunit alpha isoform-like [K00922; EC 2.7.1.153]
* 104954784: 1-phosphatidylinositol 4,5-bisphosphate phosphodiesterase gamma-1-like [K01116; EC 3.1.4.11]
* plcg1 (104964925): 1-phosphatidylinositol 4,5-bisphosphate phosphodiesterase gamma-1 isoform X1 [K01116; EC 3.1.4.11]
* ctnnb1 (104956224): catenin beta 1 [K02105]
* 104943527: phosphatidylinositol 3-kinase regulatory subunit alpha-like [K02649]
* pik3r2 (104944851): phosphatidylinositol 3-kinase regulatory subunit beta [K02649]
* 104946911: phosphatidylinositol 3-kinase regulatory subunit gamma-like isoform X1 [K02649]
* pik3r3b (104958341): phosphatidylinositol 3-kinase regulatory subunit gamma-like isoform X1 [K02649]
* 104959044: phosphatidylinositol 3-kinase regulatory subunit alpha-like [K02649]
* pik3r1 (104960305): phosphatidylinositol 3-kinase regulatory subunit alpha isoform X1 [K02649]
* pik3r3 (104967941): phosphatidylinositol 3-kinase regulatory subunit gamma [K02649]
* prkca (104952470): protein kinase C alpha type [K02677; EC 2.7.11.13]
* gsk3ba (104952807): glycogen synthase kinase-3 beta isoform X1 [K03083; EC 2.7.11.26]
* 104965434: phosphatidylinositol 3,4,5-trisphosphate 5-phosphatase 1-like [K03084; EC 3.1.3.86]
* traf6 (104948752): TNF receptor-associated factor 6 [K03175; EC 2.3.2.27]
* fga (104947548): fibrinogen alpha chain-like [K03903]
* fgb (104947550): fibrinogen beta chain [K03904]
* fgg (104965747): fibrinogen gamma chain [K03905]
* pard3 (104966303): partitioning defective 3 homolog [K04237]
* 104955190: Ras GTPase-activating protein 1 [K04352]
* 104961557: ras-related protein Rap-1A [K04353]
* 104959008: fibroblast growth factor receptor 1-A-like [K04362; EC 2.7.10.1]
* fgfr1a (104963581): fibroblast growth factor receptor 1-A-like isoform X1 [K04362; EC 2.7.10.1]
* map2k1 (104967860): dual specificity mitogen-activated protein kinase kinase 1 [K04368; EC 2.7.12.2]
* map2k2a (104963431): dual specificity mitogen-activated protein kinase kinase 2 [K04369; EC 2.7.12.2]
* 104965132: mitogen-activated protein kinase kinase 2 [K04369; EC 2.7.12.2]
* mapk3 (104942729): mitogen-activated protein kinase 1-like [K04371; EC 2.7.11.24]
* mapk1 (104953360): mitogen-activated protein kinase 1 [K04371; EC 2.7.11.24]
* 104943295: ras-related C3 botulinum toxin substrate 1-like [K04392]
* 104948836: cell division control protein 42 homolog [K04393]
* 104949687: cell division control protein 42 homolog [K04393]
* cdc42 (104961355): cell division control protein 42 homolog isoform X1 [K04393]
* pak2b (104962686): p21-activated kinase 2 [K04410; EC 2.7.11.1]
* mapk10 (104954536): mitogen-activated protein kinase 10 isoform X1 [K04440; EC 2.7.11.24]
* mapk8a (104962527): mitogen-activated protein kinase 8 isoform X1 [K04440; EC 2.7.11.24]
* mapk9 (104965693): mitogen-activated protein kinase 9 [K04440; EC 2.7.11.24]
* mapk12b (104954154): mitogen-activated protein kinase 12-like [K04441; EC 2.7.11.24]
* mapk13 (104963623): mitogen-activated protein kinase 13-like [K04441; EC 2.7.11.24]
* mapk14a (104964410): mitogen-activated protein kinase 14A isoform X1 [K04441; EC 2.7.11.24]
* akt2 (104949205): RAC-beta serine/threonine-protein kinase [K04456; EC 2.7.11.1]
* 104949463: RAC serine/threonine-protein kinase [K04456; EC 2.7.11.1]
* akt1 (104949713): RAC-alpha serine/threonine-protein kinase [K04456; EC 2.7.11.1]
* 104953747: RAC serine/threonine-protein kinase [K04456; EC 2.7.11.1]
* 104965645: RAC serine/threonine-protein kinase [K04456; EC 2.7.11.1]
* 104941569: rho-related GTP-binding protein RhoC-like [K04513]
* 104942029: transforming protein RhoA-like [K04513]
* 104949002: transforming protein RhoA [K04513]
* 104955117: transforming protein RhoA-like [K04513]
* 104956202: transforming protein RhoA-like isoform X1 [K04513]
* 104945593: amyloid beta A4 protein-like isoform X1 [K04520]
* 104954656: amyloid beta A4 protein-like [K04520]
* 104947642: sodium channel protein type 8 subunit alpha-like isoform X1 [K04840]
* 104942615: potassium voltage-gated channel Shaker-related subfamily A member 4 [K04877]
* 104946807: shaker-related potassium channel tsha2-like [K04879]
* 104950214: shaker-related potassium channel tsha2-like [K04879]
* trpc6a (104964660): short transient receptor potential channel 3-like isoform X1 [K04969]
* kdr (104947077): kinase insert domain protein receptor [K05098; EC 2.7.10.1]
* il1rapl1a (104951915): interleukin-1 receptor accessory protein-like 1 [K05170]
* il1rapl1b (104955016): interleukin-1 receptor accessory protein-like 1 [K05170]
* 104952662: butyrophilin subfamily 3 member A3-like [K05413]
* 104958274: brain-specific angiogenesis inhibitor 1-associated protein 2-like [K05627]
* 104960461: brain-specific angiogenesis inhibitor 1-associated protein 2-like [K05627]
* 104949857: membrane-associated guanylate kinase, WW and PDZ domain-containing protein 1-like [K05631]
* magi1 (104953754): membrane-associated guanylate kinase, WW and PDZ domain-containing protein 1 isoform X1 [K05631]
* 104965112: B-cadherin-like [K05689]
* actb (104951171): actin, cytoplasmic 1 [K05692]
* 104965067: actin, cytoplasmic 3-like [K05692]
* 104957902: receptor-type tyrosine-protein phosphatase F-like [K05695; EC 3.1.3.48]
* 104967281: usherin-like [K05695; EC 3.1.3.48]
* ptpn6 (104967151): tyrosine-protein phosphatase non-receptor type 6-like [K05697; EC 3.1.3.48]
* 104948803: alpha-actinin-4-like [K05699]
* 104961894: LOW QUALITY PROTEIN: alpha-actinin-1-like [K05699]
* 104943472: vinculin [K05700]
* 104961346: vinculin-like isoform X1 [K05700]
* tjp1a (104952246): tight junction protein ZO-1-like [K05701]
* tjp1b (104960119): LOW QUALITY PROTEIN: tight junction protein ZO-1 [K05701]
* fyna (104960495): tyrosine-protein kinase Fyn [K05703; EC 2.7.10.2]
* src (104942589): proto-oncogene tyrosine-protein kinase Src isoform X1 [K05704; EC 2.7.10.2]
* src (104966359): proto-oncogene tyrosine-protein kinase Src isoform X1 [K05704; EC 2.7.10.2]
* 104956319: integrin alpha-M-like [K05718]
* itgb1 (104965598): integrin beta-1 [K05719]
* 104942825: focal adhesion kinase 1-like [K05725; EC 2.7.10.2]
* bcar1 (104967430): breast cancer anti-estrogen resistance 1 [K05726]
* csk (104942781): tyrosine-protein kinase CSK [K05728; EC 2.7.10.4]
* 104962330: p21-activated kinase 3 [K05733; EC 2.7.11.1]
* pak4 (104949688): p21-activated kinase 4 [K05734; EC 2.7.11.1]
* pak6 (104953739): p21-activated kinase 6 [K05735; EC 2.7.11.1]
* pak7 (104949786): p21-activated kinase 5 [K05736; EC 2.7.11.1]
* git1 (104964469): ARF GTPase-activating protein GIT1 [K05737]
* 104955372: actin-related protein 2/3 complex subunit 5-like [K05754]
* 104949942: actin-related protein 2/3 complex subunit 4 [K05755]
* arpc4 (104967102): actin-related protein 2/3 complex subunit 4 [K05755]
* 104960023: actin-related protein 2/3 complex subunit 3-like [K05756]
* arpc3 (104960029): actin-related protein 2/3 complex subunit 3 [K05756]
* arpc1a (104947298): actin-related protein 2/3 complex subunit 1A [K05757]
* arpc1b (104962380): actin-related protein 2/3 complex subunit 1B [K05757]
* arpc2 (104959677): actin-related protein 2/3 complex subunit 2 isoform X1 [K05758]
* 104967153: radixin-like [K05762]
* msn (104941446): moesin isoform X1 [K05763]
* 104953806: moesin-like [K05763]
* 104963253: tyrosine-protein kinase Lyn-like [K05854; EC 2.7.10.2]
* lck (104946729): lymphocyte cell-specific protein tyrosine kinase [K05856; EC 2.7.10.2]
* prkci (104967216): protein kinase C iota type [K06069; EC 2.7.11.13]
* nectin1b (104944659): nectin-1 [K06081]
* sorbs1 (104952747): sorbin and SH3 domain containing protein 1 [K06086]
* f11r.1 (104941020): LOW QUALITY PROTEIN: junctional adhesion molecule A [K06089]
* pard6gb (104957088): partitioning defective 6 homolog gamma-like [K06093]
* 104962067: multiple PDZ domain protein-like [K06095]
* mpdz (104963497): multiple PDZ domain protein-like [K06095]
* 104963498: multiple PDZ domain protein-like [K06095]
* 104956084: tight junction protein ZO-2-like [K06098]
* 104966282: tight junction protein ZO-2-like [K06098]
* cask (104954649): peripheral plasma membrane protein CASK isoform X1 [K06103; EC 2.7.11.1]
* 104946175: spectrin beta chain, non-erythrocytic 1-like [K06115]
* sptbn4a (104963391): spectrin beta chain, non-erythrocytic 4-like [K06115]
* pdpk1b (104946334): 3-phosphoinositide-dependent protein kinase 1 [K06276; EC 2.7.11.1]
* 104950345: T-lymphocyte surface antigen Ly-9-like [K06449]
* 104946113: integrin beta-2-like [K06464]
* 104945512: uncharacterized protein LOC104945512 isoform X1 [K06470]
* itga4 (104962655): integrin alpha-4 [K06483]
* ncam1b (104959954): neural cell adhesion molecule 1 [K06491]
* itgb3a (104949146): integrin beta-3 [K06493]
* 104967625: integrin beta-3-like [K06493]
* 104965863: uncharacterized protein LOC104965863 [K06511]
* pvrl2 (104962292): nectin-2 [K06531]
* 104956932: neural cell adhesion molecule L1-like [K06550]
* cd226 (104957609): CD226 antigen-like isoform X1 [K06567]
* nectin3b (104945496): nectin-3 isoform X1 [K06592]
* pvrl4 (104945965): nectin-4 [K06593]
* abl1 (104956356): abelson tyrosine-protein kinase 1 [K06619; EC 2.7.10.2]
* 104965601: neuropilin 1 [K06724]
* jam2b (104951935): junctional adhesion molecule B-like [K06735]
* jam2a (104961238): junctional adhesion molecule B isoform X1 [K06735]
* cdh2 (104959304): cadherin-2 [K06736]
* 104954845: roundabout homolog 1-like [K06753]
* robo1 (104966940): roundabout homolog 1 isoform X1 [K06753]
* 104954804: roundabout homolog 2-like isoform X1 [K06754]
* robo2 (104955123): roundabout homolog 2-like [K06754]
* nrcama (104946836): neuronal cell adhesion molecule [K06756]
* 104957432: neuronal cell adhesion molecule-like [K06756]
* 104959307: neuronal cell adhesion molecule-like [K06756]
* nfasca (104951829): neurofascin-like [K06757]
* nfascb (104955231): neurofascin-like isoform X1 [K06757]
* cntn1 (104962545): contactin-1 [K06759]
* 104958236: contactin-2-like [K06760]
* mpz (104944814): myelin protein P0 isoform X1 [K06770]
* 104961373: sialoadhesin-like isoform X1 [K06771]
* mag (104962004): myelin-associated glycoprotein isoform X1 [K06771]
* ptprd (104962705): receptor-type tyrosine-protein phosphatase delta isoform X1 [K06777; EC 3.1.3.48]
* 104968047: receptor-type tyrosine-protein phosphatase delta-like [K06777; EC 3.1.3.48]
* 104958261: receptor-type tyrosine-protein phosphatase delta-like [K06778; EC 3.1.3.48]
* 104962319: receptor-type tyrosine-protein phosphatase S-like [K06778; EC 3.1.3.48]
* 104957426: cell adhesion molecule 3-like [K06780]
* 104943019: cell adhesion molecule 1-like [K06781]
* 104943091: cell adhesion molecule 2-like [K06782]
* cadm2b (104963620): cell adhesion molecule 2 [K06782]
* cadm4 (104968291): cell adhesion molecule 4 isoform X1 [K06783]
* 104957123: roundabout homolog 4-like [K06784]
* jam3a (104945308): junctional adhesion molecule C [K06785]
* 104947295: junctional adhesion molecule C-like [K06785]
* 104956771: immunoglobulin superfamily member 5-like isoform X1 [K06786]
* 104958883: butyrophilin subfamily 1 member A1-like [K06786]
* esamb (104945318): LOW QUALITY PROTEIN: endothelial cell-selective adhesion molecule-like [K06787]
* esama (104951165): endothelial cell-selective adhesion molecule-like [K06787]
* cxadr (104942551): coxsackievirus and adenovirus receptor [K06788]
* vsig8a (104948918): coxsackievirus and adenovirus receptor homolog [K06788]
* vsig8b (104959583): coxsackievirus and adenovirus receptor homolog [K06788]
* 104941991: CXADR-like membrane protein [K06789]
* 104967439: CXADR-like membrane protein [K06789]
* nrp2b (104949501): neuropilin-2-like [K06819]
* 104964131: neuropilin-2-like [K06819]
* slit1a (104955382): slit 1 [K06838]
* 104967810: slit 2 [K06839]
* slit3 (104966509): slit homolog 3 protein-like [K06850]
* foxo1 (104957347): forkhead box protein O1 [K07201]
* 104967635: forkhead box protein O1-A-like [K07201]
* ptpn11b (104956326): tyrosine-protein phosphatase non-receptor type 11-like isoform X1 [K07293; EC 3.1.3.48]
* ptpn11a (104967981): tyrosine-protein phosphatase non-receptor type 11 [K07293; EC 3.1.3.48]
* lcp2b (104949039): lymphocyte cytosolic protein 2 [K07361]
* 104942540: tubulin alpha chain-like isoform X1 [K07374]
* 104945935: tubulin alpha chain-like [K07374]
* 104948347: tubulin alpha chain [K07374]
* 104949664: tubulin alpha-1A chain [K07374]
* 104964154: tubulin alpha-4A chain-like [K07374]
* 104966925: tubulin alpha chain-like [K07374]
* 104941609: tubulin beta-1 chain [K07375]
* 104942712: tubulin beta-4B chain-like isoform X1 [K07375]
* 104944630: tubulin beta-1 chain-like [K07375]
* 104947404: tubulin beta-1 chain-like [K07375]
* 104947405: tubulin beta-1 chain-like [K07375]
* 104949490: tubulin beta-2A chain isoform X1 [K07375]
* 104950599: tubulin beta-1 chain-like [K07375]
* tubb4bl (104960314): tubulin beta-4A chain [K07375]
* 104961552: tubulin beta-6 chain-like [K07375]
* 104964622: tubulin beta chain-like [K07375]
* nlgn4xa (104951991): neuroligin-4, X-linked [K07378]
* nlgn3a (104952214): neuroligin-3-like [K07378]
* nlgn3b (104954573): neuroligin-3-like isoform X1 [K07378]
* 104963306: neuroligin-4, X-linked-like [K07378]
* nlgn2 (104967117): neuroligin-2 [K07378]
* cntnap1 (104944058): contactin-associated protein 1 [K07379]
* 104963386: contactin-associated protein-like 2 [K07380]
* unc5a (104942200): netrin receptor UNC5A [K07521]
* 104947206: netrin receptor UNC5D-like [K07521]
* 104951431: netrin receptor UNC5C-like [K07521]
* unc5b (104957287): netrin receptor UNC5B [K07521]
* unc5cb (104959329): netrin receptor UNC5C-like isoform X1 [K07521]
* lrrc4cb (104946080): leucine-rich repeat-containing protein 4C-like [K07523]
* lrrc4ca (104966679): leucine-rich repeat-containing protein 4C [K07523]
* srgap1a (104949271): SLIT-ROBO Rho GTPase-activating protein 1 isoform X1 [K07526]
* srgap3 (104950922): SLIT-ROBO Rho GTPase-activating protein 3 isoform X1 [K07526]
* arhgap4b (104952907): SLIT-ROBO Rho GTPase-activating protein 3-like [K07526]
* srgap2 (104959977): SLIT-ROBO Rho GTPase-activating protein 2 [K07526]
* 104965628: SLIT-ROBO Rho GTPase-activating protein 3-like isoform X1 [K07526]
* 104945649: ADP-ribosylation factor 6 [K07941]
* 104956700: ADP-ribosylation factor 6-like [K07941]
* si:ch73-264p11.1 (104958447): SH2 domain-containing protein 1B [K07989]
* sh2d1ab (104941444): SH2 domain-containing protein 1A [K07990]
* 104951563: ezrin-like [K08007]
* rapgef2b (104941952): rap guanine nucleotide exchange factor 2 [K08018]
* rapgef6 (104943230): LOW QUALITY PROTEIN: rap guanine nucleotide exchange factor 6 [K08020]
* trio (104952958): triple functional domain protein isoform X1 [K08810; EC 2.7.11.1]
* 104947246: ankyrin-2-like isoform X1 [K09255]
* 104958800: ankyrin-2-like [K09255]
* 104959753: ankyrin-3-like [K09259]
* ank3b (104960814): ankyrin-3 [K09259]
* myh11a (104941201): myosin-11 isoform X1 [K10352]
* 104951567: LOW QUALITY PROTEIN: myosin-9-like [K10352]
* 104951635: myosin-10-like [K10352]
* dynll2a (104947820): dynein light chain 2, cytoplasmic [K10418]
* dynll1 (104956690): dynein light chain 2, cytoplasmic-like [K10418]
* dynll2b (104964666): dynein light chain 2, cytoplasmic-like [K10418]
* map2 (104953622): microtubule-associated protein 2 isoform X1 [K10430]
* 104953640: microtubule-associated protein 2-like [K10430]
* zgc:153867 (104956861): myosin light polypeptide 6 isoform X1 [K12751]
* myl6 (104966834): myosin light polypeptide 6-like [K12751]
* myl9b (104959430): myosin regulatory light polypeptide 9 [K12755]
* myl12.1 (104949658): myosin regulatory light polypeptide 9 [K12757]
* myl12.2 (104962921): myosin regulatory light chain 2, smooth muscle minor isoform isoform X1 [K12757]
* erc1 (104956532): LOW QUALITY PROTEIN: ELKS\/Rab6-interacting\/CAST family member 1 [K16072]
* lrfn5b (104960649): leucine-rich repeat and fibronectin type-III domain-containing protein 5-like [K16358]
* lrfn5a (104966206): leucine-rich repeat and fibronectin type-III domain-containing protein 5 [K16358]
* 104964196: leucine-rich repeat-containing protein 4B-like [K16360]
* crtam (104954999): cytotoxic and regulatory T-cell molecule isoform X1 [K16361]
* gldn (104962729): gliomedin [K16364]
* iqgap1 (104948912): ras GTPase-activating-like protein IQGAP1 [K16848]
* 104951274: actin-related protein 2-B [K17260]
* actr2 (104958382): actin-related protein 2 [K17260]
* mbpa (104950006): myelin basic protein-like isoform X1 [K17269]
* 104951809: myelin basic protein-like isoform X1 [K17269]
* prkcq (104958569): protein kinase C theta type [K18052; EC 2.7.11.13]
* 104946044: actin-related protein 3-like [K18584]
* 104949745: actin-related protein 3-like [K18584]
* actr3 (104962092): actin-related protein 3 [K18584]
* pmp22b (104951436): peripheral myelin protein 22 [K19289]
* 104959451: peripheral myelin protein 22 [K19289]
* 104965314: classical protein kinase C beta type [K19662; EC 2.7.11.13]
* prkcb (104967427): classical protein kinase C beta type [K19662; EC 2.7.11.13]
* prkcg (104960432): classical protein kinase C gamma type [K19663; EC 2.7.11.13]
* nck2a (104956509): NCK adaptor protein 2 [K19862]
* 104941102: metastasis suppressor protein 1-like isoform X1 [K20128]
* mtss1la (104949263): MTSS1-like protein isoform X1 [K20128]
* 104966519: metastasis suppressor protein 1-like [K20128]
* 104944456: glutamate receptor-interacting protein 1-like [K20251]
* 104962217: glutamate receptor-interacting protein 2-like [K20251]
* grip2a (104962223): glutamate receptor-interacting protein 1 [K20251]
* 104947449: caskin-2-like [K21952]
* 104947450: caskin-2-like [K21952]
* 104967431: caskin-1-like [K21952]
* 104967432: caskin-1-like [K21952]
* 104949940: wiskott-Aldrich syndrome protein-like isoform X1 [K23612]
* 104967630: neural Wiskott-Aldrich syndrome protein-like [K23612]
* nphs1 (104961402): nephrin [K24496]
* slitrk1 (104955087): SLIT and NTRK-like protein 1 [K25832]
* slitrk2 (104950641): SLIT and NTRK-like protein 2 [K25833]
* slitrk3a (104948154): SLIT and NTRK-like protein 3 [K25834]
* 104965947: SLIT and NTRK-like protein 3 [K25834]
* slitrk4 (104965671): SLIT and NTRK-like protein 4 [K25835]
* slitrk5 (104945265): SLIT and NTRK-like protein 5 [K25836]
* slitrk5b (104947500): SLIT and NTRK-like protein 5 [K25836]
* slitrk6 (104955300): SLIT and NTRK-like protein 6 [K25837]
* kirrel3b (104941980): kin of IRRE-like protein 3 [K25874]
* kirrel1a (104945967): kin of IRRE-like protein 1 [K25874]
* kirrel2 (104961391): kin of IRRE-like protein 3 isoform X1 [K25874]
* 104942993: liprin-alpha-2-like isoform X1 [K26226]
* 104942994: liprin-alpha-4-like isoform X1 [K26226]
* 104943011: liprin-alpha-4-like [K26226]
* 104948829: liprin-alpha-1-like [K26226]
* 104952098: liprin-alpha-4-like [K26226]
* ppfia3 (104954385): liprin-alpha-3-like isoform X1 [K26226]
* 104964188: liprin-alpha-3-like isoform X1 [K26226]
* ppfia2 (104968083): liprin-alpha-2 isoform X1 [K26226]
* 104948717: MAGUK p55 subfamily member 6-like [K28619]
